GDP-L-fucose biosynthesis via de novo pathway in Mucilaginibacter pallidiroseus

Class: Nucleotide-sugar biosynthesis. Proteins placed by automatic annotation (unreviewed entries).

Sub-pathway: GDP-L-fucose from GDP-alpha-D-mannose
Step 2 of 2: GDP-L-fucose synthase (EC 1.1.1.271). Genes: fcl (FPZ43_14065, A0A563U880)
  GDP-beta-L-fucose + NADP(+) = GDP-4-dehydro-alpha-D-rhamnose + NADPH + H(+) [RHEA:18885]
